Organism: Globodera pallida. Proteins placed by automatic annotation (unreviewed entries).

Member: purine-nucleoside phosphorylase (EC 2.4.2.1). Genes: A0A183BYP7
  inosine + phosphate = alpha-D-ribose 1-phosphate + hypoxanthine [RHEA:27646]
  guanosine + phosphate = alpha-D-ribose 1-phosphate + guanine [RHEA:13233]
  2'-deoxyinosine + phosphate = 2-deoxy-alpha-D-ribose 1-phosphate + hypoxanthine [RHEA:27750]
  2'-deoxyguanosine + phosphate = 2-deoxy-alpha-D-ribose 1-phosphate + guanine [RHEA:27738]

Pathway: purine nucleoside salvage (purine metabolism) in Globodera pallida.
